# RNA processing > pre-mRNA splicing > U2-type-intron-specific major spliceosome > U2 small nuclear ribonucleoprotein particle (snRNP) > splicing factor 3B complex > component SF3B6

Organism: Chlamydomonas reinhardtii
Source: MapMan bin assignment (PLAZA 5.0)

Genes assigned to this bin (1):
- CHLRE_03g158950v5 (uncharacterized protein)

Identifier: 16.2.1.2.4.6
Parent bin: RNA processing > pre-mRNA splicing > U2-type-intron-specific major spliceosome > U2 small nuclear ribonucleoprotein particle (snRNP) > splicing factor 3B complex
